A KEGG organism pathway
Organism: Streptomyces violaceusniger (Prokaryotes > Bacteria > Actinomycetota > Streptomyces)
Genes are placed on KEGG's reference pathway by orthology. The organism may not use every step.

Reactions:
- 2-Oxo-3-hydroxy-4-phosphobutanoate <=> O-Phospho-4-hydroxy-L-threonine. O-Phospho-4-hydroxy-L-threonine + 2-Oxoglutarate <=> 2-Oxo-3-hydroxy-4-phosphobutanoate + L-Glutamate (R05085, EC 2.6.1.52). Catalysed by phosphoserine aminotransferase: Strvi_8718.
- Pyridoxine phosphate => Pyridoxal phosphate. Pyridoxine phosphate + Oxygen <=> Hydrogen peroxide + Pyridoxal phosphate (R00278, EC 1.4.3.5). Catalysed by pyridoxamine 5'-phosphate oxidase: Strvi_0982, Strvi_4442, Strvi_8707.
- D-Ribose 5-phosphate + D-Glyceraldehyde 3-phosphate + L-Glutamine => Pyridoxal phosphate. D-Ribose 5-phosphate + D-Glyceraldehyde 3-phosphate + L-Glutamine <=> Pyridoxal phosphate + L-Glutamate + 3 H2O + Orthophosphate (R10089, EC 4.3.3.6). Catalysed by pyridoxal 5'-phosphate synthase pdxS subunit: Strvi_3025; pyridoxal 5'-phosphate synthase pdxT subunit: Strvi_3026.
- O-Phospho-4-hydroxy-L-threonine => 4-Hydroxy-L-threonine. O-Phospho-4-hydroxy-L-threonine + H2O <=> 4-Hydroxy-L-threonine + Orthophosphate (R05086, EC 4.2.3.1). Catalysed by threonine synthase: Strvi_1662, Strvi_8757, Strvi_7313.
- Pyridoxine <=> Pyridoxal. Pyridoxine + NADP+ <=> Pyridoxal + NADPH + H+ (R01708, EC 1.1.1.65). Catalysed by pyridoxine 4-dehydrogenase: Strvi_2767, Strvi_0617.
- Pyridoxine <=> Pyridoxal. Pyridoxine + Oxygen <=> Pyridoxal + Hydrogen peroxide (R01711, EC 1.4.3.5). Catalysed by pyridoxamine 5'-phosphate oxidase: Strvi_0982, Strvi_4442, Strvi_8707.
- Pyridoxamine phosphate => Pyridoxal phosphate. Pyridoxamine phosphate + H2O + Oxygen <=> Pyridoxal phosphate + Ammonia + Hydrogen peroxide (R00277, EC 1.4.3.5). Catalysed by pyridoxamine 5'-phosphate oxidase: Strvi_0982, Strvi_4442, Strvi_8707.
- Pyridoxamine <=> Pyridoxal. Pyridoxamine + H2O + Oxygen <=> Pyridoxal + Ammonia + Hydrogen peroxide (R01710, EC 1.4.3.5). Catalysed by pyridoxamine 5'-phosphate oxidase: Strvi_0982, Strvi_4442, Strvi_8707.

This pathway is Vitamin B6 metabolism - Streptomyces violaceusniger.
KEGG pathway svl00750
Class: Metabolism > Metabolism of cofactors and vitamins

Modules complete in this genome:
- Pyridoxal phosphate biosynthesis, R5P + glyceraldehyde-3P + glutamine => pyridoxal-P (M00916)
